A KEGG organism pathway
Organism: Escherichia ruysiae (Prokaryotes > Bacteria > Enterobacteria > Escherichia)
The steps and any description are KEGG's general ones. This genome's genes are matched to them by orthology.

[Reaction sequence 1]
1. L-Glutamine => Carbamoyl phosphate. 2 ATP + L-Glutamine + HCO3- + H2O <=> 2 ADP + Orthophosphate + L-Glutamate + Carbamoyl phosphate (R00575, EC 6.3.5.5). Catalysed by carbamoyl-phosphate synthase large subunit: carB (OSH18_09440); carbamoyl-phosphate synthase small subunit: carA (OSH18_09445).
2. Carbamoyl phosphate => N-Carbamoyl-L-aspartate. Carbamoyl phosphate + L-Aspartate <=> Orthophosphate + N-Carbamoyl-L-aspartate (R01397, EC 2.1.3.2). Catalysed by aspartate carbamoyltransferase catalytic subunit: pyrB (OSH18_15600); aspartate carbamoyltransferase regulatory subunit: pyrI (OSH18_15595).
3. N-Carbamoyl-L-aspartate <=> (S)-Dihydroorotate. (S)-Dihydroorotate + H2O <=> N-Carbamoyl-L-aspartate (R01993, EC 3.5.2.3). Catalysed by dihydroorotase: pyrC (OSH18_04470).
4. (S)-Dihydroorotate <=> Orotate. (S)-Dihydroorotate + Quinone <=> Orotate + Hydroquinone (R01868, EC 1.3.5.2). Catalysed by dihydroorotate dehydrogenase: pyrD (OSH18_04945).
5. Orotate + 5-Phospho-alpha-D-ribose 1-diphosphate <=> Orotidine 5'-phosphate. Orotidine 5'-phosphate + Diphosphate <=> Orotate + 5-Phospho-alpha-D-ribose 1-diphosphate (R01870, EC 2.4.2.10). Catalysed by orotate phosphoribosyltransferase: pyrE (OSH18_13505).
6. Orotidine 5'-phosphate => UMP. Orotidine 5'-phosphate <=> UMP + CO2 (R00965, EC 4.1.1.23). Catalysed by orotidine-5'-phosphate decarboxylase: pyrF (OSH18_01725).

[Reaction sequence 2]
1. UDP => dUDP. dUDP + Thioredoxin disulfide + H2O <=> Thioredoxin + UDP (R02018, EC 1.17.4.1). Catalysed by ribonucleoside-diphosphate reductase alpha chain: nrdE (OSH18_18295), nrdA (OSH18_20140); ribonucleoside-diphosphate reductase beta chain: nrdF (OSH18_18290), nrdB (OSH18_20135).
2. dUDP <=> dUTP. ATP + dUDP <=> ADP + dUTP (R02331, EC 2.7.4.6). Catalysed by nucleoside-diphosphate kinase: ndk (OSH18_18945).
3. dUTP => dUMP. dUTP + H2O <=> dUMP + Diphosphate (R02100, EC 3.6.1.23). Catalysed by dUTP diphosphatase: dut (OSH18_13515).
4. dUMP => dTMP. dUMP + 5,10-Methylenetetrahydrofolate <=> Dihydrofolate + dTMP (R02101, EC 2.1.1.45). Catalysed by thymidylate synthase: thyA (OSH18_17615).
5. dTMP => dTDP. ATP + dTMP <=> ADP + dTDP (R02094, EC 2.7.4.9). Catalysed by dTMP kinase: tmk (OSH18_04270).
6. dTDP <=> dTTP. ATP + dTDP <=> ADP + dTTP (R02093, EC 2.7.4.6). Catalysed by nucleoside-diphosphate kinase: ndk.

[Reaction sequence 3]
1. UMP <=> UDP. ATP + UMP <=> ADP + UDP (R00158, EC 2.7.4.22). Catalysed by uridylate kinase: pyrH (OSH18_08760).
2. UDP <=> UTP. ATP + UDP <=> ADP + UTP (R00156, EC 2.7.4.6). Catalysed by nucleoside-diphosphate kinase: ndk.
3. UTP => CTP. ATP + UTP + Ammonia <=> ADP + Orthophosphate + CTP (R00571, EC 6.3.4.2). Catalysed by CTP synthase: pyrG (OSH18_17805). Alternatively: ATP + UTP + L-Glutamine + H2O <=> ADP + Orthophosphate + CTP + L-Glutamate (R00573, EC 6.3.4.2). Catalysed by CTP synthase: pyrG.
4. CTP <=> CDP. ATP + CDP <=> ADP + CTP (R00570, EC 2.7.4.6). Catalysed by nucleoside-diphosphate kinase: ndk.

[Reaction sequence 4]
1. ADP => dADP. dADP + Thioredoxin disulfide + H2O <=> Thioredoxin + ADP (R02017, EC 1.17.4.1). Catalysed by ribonucleoside-diphosphate reductase alpha chain: nrdE, nrdA; ribonucleoside-diphosphate reductase beta chain: nrdF, nrdB.
2. dADP => dATP. ATP + dADP <=> ADP + dATP (R01137, EC 2.7.4.6). Catalysed by nucleoside-diphosphate kinase: ndk.
3. New starting compound: GDP => dGDP. dGDP + Thioredoxin disulfide + H2O <=> GDP + Thioredoxin (R02019, EC 1.17.4.1). Catalysed by ribonucleoside-diphosphate reductase alpha chain: nrdE, nrdA; ribonucleoside-diphosphate reductase beta chain: nrdF, nrdB.
4. dGDP => dGTP. ATP + dGDP <=> ADP + dGTP (R01857, EC 2.7.4.6). Catalysed by nucleoside-diphosphate kinase: ndk.
5. New starting compound: CDP => dCDP. dCDP + Thioredoxin disulfide + H2O <=> Thioredoxin + CDP (R02024, EC 1.17.4.1). Catalysed by ribonucleoside-diphosphate reductase alpha chain: nrdE, nrdA; ribonucleoside-diphosphate reductase beta chain: nrdF, nrdB.
6. dCDP <=> dCTP. ATP + dCDP <=> ADP + dCTP (R02326, EC 2.7.4.6). Catalysed by nucleoside-diphosphate kinase: ndk.
7. New starting compound: UDP => dUDP. Reaction R02018 (nrdE, nrdA, nrdF, nrdB), as in step 1 of reaction sequence 2.
8. dUDP <=> dUTP. Reaction R02331 (ndk), as in step 2 of reaction sequence 2.

[Reaction sequence 5 (genes listed for only part of it)]
1. Uracil <=> 5,6-Dihydrouracil. 5,6-Dihydrouracil + NAD+ <=> Uracil + NADH + H+ (R00977, EC 1.3.1.1). Catalysed by dihydropyrimidine dehydrogenase (NAD+) subunit PreT: OSH18_20550; dihydropyrimidine dehydrogenase (NAD+) subunit PreA: preA (OSH18_20545).
2. 5,6-Dihydrouracil <=> 3-Ureidopropionate. 5,6-Dihydrouracil + H2O <=> 3-Ureidopropionate (R02269, EC 3.5.2.2). Catalysed by dihydropyrimidinase: hyuA (OSH18_17450).
3. 3-Ureidopropionate => beta-Alanine. Reaction R00905. No gene is listed for this step.
4. New starting compound: Thymine <=> (R)-5,6-Dihydrothymine. (R)-5,6-Dihydrothymine + NAD+ <=> Thymine + NADH + H+ (R11026, EC 1.3.1.1). Catalysed by dihydropyrimidine dehydrogenase (NAD+) subunit PreT: OSH18_20550; dihydropyrimidine dehydrogenase (NAD+) subunit PreA: preA.
5. (R)-5,6-Dihydrothymine <=> (R)-3-Ureidoisobutyrate. (R)-5,6-Dihydrothymine + H2O <=> (R)-3-Ureidoisobutyrate (R03055, EC 3.5.2.2). Catalysed by dihydropyrimidinase: hyuA.
6. (R)-3-Ureidoisobutyrate => (R)-3-Amino-2-methylpropanoate. Reaction R04666. No gene is listed for this step.

[Further reactions]
* 3-Oxopropanoate => 3-Hydroxypropanoate. 3-Hydroxypropanoate + NADP+ <=> 3-Oxopropanoate + NADPH + H+ (R09289, EC 1.1.1.-). Catalysed by 3-hydroxy acid dehydrogenase / malonic semialdehyde reductase: ydfG (OSH18_02600).
* Uracil => UMP. UMP + Diphosphate <=> Uracil + 5-Phospho-alpha-D-ribose 1-diphosphate (R00966, EC 2.4.2.9). Catalysed by uracil phosphoribosyltransferase: upp (OSH18_19065).
* UMP => Uridine. UMP + H2O <=> Uridine + Orthophosphate (R00963, EC 3.1.3.5, 3.1.3.-). Catalysed by 5'-nucleotidase: nagD (OSH18_06300); 5'/3'-nucleotidase: surE (OSH18_17940); pyrimidine 5'-nucleotidase: yjjG (OSH18_09730); 5'-nucleotidase / UDP-sugar diphosphatase: ushA (OSH18_07085).
* Uridine => UMP. ATP + Uridine <=> ADP + UMP (R00964, EC 2.7.1.48). Catalysed by uridine kinase: udk (OSH18_00245).
* Uracil <=> Pseudouridine 5'-phosphate. Uracil + D-Ribose 5-phosphate <=> Pseudouridine 5'-phosphate + H2O (R01055, EC 4.2.1.70). Catalysed by pseudouridylate synthase: psuG (OSH18_20460).
* UMP => Uracil. UMP + H2O <=> Uracil + D-Ribose 5-phosphate (R12955, EC 3.2.2.10). Catalysed by pyrimidine/purine-5'-nucleotide nucleosidase: ppnN (OSH18_17745).
* Uridine => UMP. UTP + Uridine <=> UDP + UMP (R00967). Catalysed by uridine kinase: udk.
* Uridine => UMP. GTP + Uridine <=> GDP + UMP (R00968, EC 2.7.1.48). Catalysed by uridine kinase: udk.
* Uridine => UMP. ITP + Uridine <=> IDP + UMP (R00970). Catalysed by uridine kinase: udk.
* Uridine => Uracil. Uridine + H2O <=> Uracil + D-Ribose (R01080, EC 3.2.2.8). Catalysed by pyrimidine-specific ribonucleoside hydrolase: rihA (OSH18_06395); ribosylpyrimidine nucleosidase: rihB (OSH18_20475); non-specific riboncleoside hydrolase: rihC (OSH18_09455).
* Uridine <=> Uracil. Uridine + Orthophosphate <=> Uracil + alpha-D-Ribose 1-phosphate (R01876, EC 2.4.2.2, 2.4.2.3). Catalysed by uridine phosphorylase: udp (OSH18_12465); purine/pyrimidine-nucleoside phosphorylase: ppnP (OSH18_07520).
* Uridine => UMP. dGTP + Uridine <=> dGDP + UMP (R01880). Catalysed by uridine kinase: udk.
* Uridine => UMP. dTTP + Uridine <=> dTDP + UMP (R02097). Catalysed by uridine kinase: udk.
* Uridine => UMP. dCTP + Uridine <=> dCDP + UMP (R02327). Catalysed by uridine kinase: udk.
* Uridine => UMP. dUTP + Uridine <=> dUDP + UMP (R02332). Catalysed by uridine kinase: udk.
* dUMP => dUDP. ATP + dUMP <=> ADP + dUDP (R02098, EC 2.7.4.9). Catalysed by dTMP kinase: tmk.
* dUMP => Deoxyuridine. dUMP + H2O <=> Deoxyuridine + Orthophosphate (R02102, EC 3.1.3.5, 3.1.3.89, 3.1.3.-). Catalysed by 5'-nucleotidase: nagD; 5'/3'-nucleotidase: surE; 5'-deoxynucleotidase: yfbR (OSH18_19880); pyrimidine 5'-nucleotidase: yjjG; 5'-nucleotidase / UDP-sugar diphosphatase: ushA.
* Deoxyuridine => dUMP. ATP + Deoxyuridine <=> ADP + dUMP (R02099, EC 2.7.1.21). Catalysed by thymidine kinase: tdk (OSH18_01495).
* Deoxyuridine <=> Uracil. Deoxyuridine + Orthophosphate <=> Uracil + 2-Deoxy-D-ribose 1-phosphate (R02484, EC 2.4.2.3, 2.4.2.4). Catalysed by uridine phosphorylase: udp; thymidine phosphorylase: deoA (OSH18_09685).
* dTMP => Thymidine. dTMP + H2O <=> Thymidine + Orthophosphate (R01569, EC 3.1.3.5, 3.1.3.89, 3.1.3.-). Catalysed by 5'-nucleotidase: nagD; 5'/3'-nucleotidase: surE; 5'-deoxynucleotidase: yfbR; pyrimidine 5'-nucleotidase: yjjG; 5'-nucleotidase / UDP-sugar diphosphatase: ushA.
* Thymidine => dTMP. ATP + Thymidine <=> ADP + dTMP (R01567, EC 2.7.1.21). Catalysed by thymidine kinase: tdk.
* dTMP => Thymine. dTMP + H2O <=> Thymine + 2-Deoxy-D-ribose 1-phosphate (R12956, EC 3.2.2.10). Catalysed by pyrimidine/purine-5'-nucleotide nucleosidase: ppnN.
* Thymidine <=> Thymine + 2-Deoxy-D-ribose 1-phosphate. Thymidine + Orthophosphate <=> Thymine + 2-Deoxy-D-ribose 1-phosphate (R01570, EC 2.4.2.2, 2.4.2.4). Catalysed by thymidine phosphorylase: deoA; purine/pyrimidine-nucleoside phosphorylase: ppnP.
* dTTP => dTMP. dTTP + H2O <=> dTMP + Diphosphate (R11323, EC 3.6.1.9, 3.6.1.-). Catalysed by nucleoside triphosphate diphosphatase: mazG (OSH18_17800); nucleoside triphosphate pyrophosphatase: yhdE (OSH18_10345).
* UTP => UMP. UTP + H2O <=> UMP + Diphosphate (R00662, EC 3.6.1.9, 3.6.1.-). Catalysed by nucleoside triphosphate diphosphatase: mazG; nucleoside triphosphate pyrophosphatase: yhdE; UTP pyrophosphatase: OSH18_16190.
* UTP => dUTP. UTP + Formate <=> dUTP + CO2 + H2O (R11635, EC 1.1.98.6). Catalysed by ribonucleoside-triphosphate reductase (formate): nrdD (OSH18_15560).
* CTP => CMP. CTP + H2O <=> CMP + Diphosphate (R00515, EC 3.6.1.65, 3.6.1.9, 3.6.1.-). Catalysed by nucleoside triphosphate diphosphatase: mazG; nucleoside triphosphate pyrophosphatase: yhdE; (d)CTP diphosphatase: nudG (OSH18_03520).
* CMP => Cytosine. CMP + H2O <=> Cytosine + D-Ribose 5-phosphate (R00510, EC 3.2.2.10). Catalysed by pyrimidine/purine-5'-nucleotide nucleosidase: ppnN.
* Cytosine => Uracil. Cytosine + H2O <=> Uracil + Ammonia (R00974, EC 3.5.4.1). Catalysed by cytosine/creatinine deaminase: codA (OSH18_07715).
* Cytosine <=> Cytidine. Cytidine + Orthophosphate <=> Cytosine + alpha-D-Ribose 1-phosphate (R02296, EC 2.4.2.2). Catalysed by purine/pyrimidine-nucleoside phosphorylase: ppnP.
* Cytidine => CMP. ATP + Cytidine <=> ADP + CMP (R00513, EC 2.7.1.48). Catalysed by uridine kinase: udk.
* CMP => Cytidine. CMP + H2O <=> Cytidine + Orthophosphate (R00511, EC 3.1.3.5, 3.1.3.-). Catalysed by 5'-nucleotidase: nagD; 5'/3'-nucleotidase: surE; pyrimidine 5'-nucleotidase: yjjG; 5'-nucleotidase / UDP-sugar diphosphatase: ushA.
* Cytidine => CMP. UTP + Cytidine <=> UDP + CMP (R00516). Catalysed by uridine kinase: udk.
* CMP <=> CDP. ATP + CMP <=> ADP + CDP (R00512, EC 2.7.4.25). Catalysed by CMP/dCMP kinase: cmk (OSH18_05085).
* dCTP => dCMP. dCTP + H2O <=> dCMP + Diphosphate (R01668, EC 3.6.1.65). Catalysed by (d)CTP diphosphatase: nudG.
* dCMP => Deoxycytidine. dCMP + H2O <=> Deoxycytidine + Orthophosphate (R01664, EC 3.1.3.5, 3.1.3.89, 3.1.3.-). Catalysed by 5'-nucleotidase: nagD; 5'/3'-nucleotidase: surE; 5'-deoxynucleotidase: yfbR; pyrimidine 5'-nucleotidase: yjjG; 5'-nucleotidase / UDP-sugar diphosphatase: ushA.
* dCMP <=> dCDP. ATP + dCMP <=> ADP + dCDP (R01665, EC 2.7.4.25). Catalysed by CMP/dCMP kinase: cmk.
* 2'-Deoxy-5-hydroxymethylcytidine-5'-diphosphate => 2'-Deoxy-5-hydroxymethylcytidine-5'-triphosphate. 2'-Deoxy-5-hydroxymethylcytidine-5'-diphosphate + ATP <=> 2'-Deoxy-5-hydroxymethylcytidine-5'-triphosphate + ADP (R00139, EC 2.7.4.6). Catalysed by nucleoside-diphosphate kinase: ndk.
* Deoxycytidine => Deoxyuridine. Deoxycytidine + H2O <=> Deoxyuridine + Ammonia (R02485, EC 3.5.4.5). Catalysed by cytidine deaminase: cdd (OSH18_20565).
* dCTP => dUTP. dCTP + H2O <=> dUTP + Ammonia (R02325, EC 3.5.4.13). Catalysed by dCTP deaminase: dcd (OSH18_00250).
* Cytidine => CMP. GTP + Cytidine <=> GDP + CMP (R00517, EC 2.7.1.48). Catalysed by uridine kinase: udk.
* Cytidine => CMP. dATP + Cytidine <=> dADP + CMP (R01548). Catalysed by uridine kinase: udk.
* Cytidine => Uridine. Cytidine + H2O <=> Uridine + Ammonia (R01878, EC 3.5.4.5). Catalysed by cytidine deaminase: cdd.
* Cytidine => CMP. dGTP + Cytidine <=> dGDP + CMP (R02091). Catalysed by uridine kinase: udk.
* Cytidine => Cytosine. Cytidine + H2O <=> Cytosine + D-Ribose (R02137, EC 3.2.2.8). Catalysed by pyrimidine-specific ribonucleoside hydrolase: rihA; ribosylpyrimidine nucleosidase: rihB; non-specific riboncleoside hydrolase: rihC.
* Cytidine => CMP. dCTP + Cytidine <=> dCDP + CMP (R02371). Catalysed by uridine kinase: udk.
* Cytidine => CMP. dUTP + Cytidine <=> dUDP + CMP (R02372). Catalysed by uridine kinase: udk.
* CTP => dCTP. CTP + Formate <=> dCTP + CO2 + H2O (R11636, EC 1.1.98.6). Catalysed by ribonucleoside-triphosphate reductase (formate): nrdD.
* 5-Methylcytosine => Thymine. 5-Methylcytosine + H2O <=> Thymine + Ammonia (R01411, EC 3.5.4.1). Catalysed by cytosine/creatinine deaminase: codA.
* Pseudouridine => Pseudouridine 5'-phosphate. ATP + Pseudouridine <=> ADP + Pseudouridine 5'-phosphate (R03315, EC 2.7.1.83). Catalysed by pseudouridine kinase: OSH18_20455.
* 2',3'-Cyclic UMP => 3'-UMP. 2',3'-Cyclic UMP + H2O <=> 3'-UMP (R03538, EC 3.1.4.16). Catalysed by 2',3'-cyclic-nucleotide 2'-phosphodiesterase / 3'-nucleotidase: cpdB (OSH18_15440).
* 3'-UMP => Uridine. 3'-UMP + H2O <=> Uridine + Orthophosphate (R01877, EC 3.1.3.6). Catalysed by 2',3'-cyclic-nucleotide 2'-phosphodiesterase / 3'-nucleotidase: cpdB; 5'/3'-nucleotidase: surE.
* 2',3'-Cyclic CMP => 3'-CMP. 2',3'-Cyclic CMP + H2O <=> 3'-CMP (R03929, EC 3.1.4.16). Catalysed by 2',3'-cyclic-nucleotide 2'-phosphodiesterase / 3'-nucleotidase: cpdB.
* 3'-CMP => Cytidine. 3'-CMP + H2O <=> Cytidine + Orthophosphate (R02370, EC 3.1.3.6). Catalysed by 2',3'-cyclic-nucleotide 2'-phosphodiesterase / 3'-nucleotidase: cpdB; 5'/3'-nucleotidase: surE.

The pathway described above: Pyrimidine metabolism - Escherichia ruysiae
KEGG pathway eruy00240
Class: Metabolism > Nucleotide metabolism

[Modules complete in this genome]
* De novo pyrimidine biosynthesis, glutamine (+ PRPP) => UMP (M00051)
* Pyrimidine ribonucleotide biosynthesis, UMP => UDP/UTP,CDP/CTP (M00052)
* Deoxyribonucleotide biosynthesis, ADP/GDP/CDP/UDP => dATP/dGTP/dCTP/dUTP (M00053)
* Pyrimidine deoxyribonucleotide biosynthesis, UDP => dTTP (M00938)
